Protein translocation > chloroplast > inner envelope TIC translocation system > TIC-20 complex > component Tic56
Physcomitrium patens, MapMan bin assignment (MapMan store resource 542)

Identifier: 23.1.3.1.4
Parent bin: Protein translocation > chloroplast > inner envelope TIC translocation system > TIC-20 complex

Genes assigned to this bin (1):
- pp3c1_41280v3.1
